A KEGG organism pathway
Organism: Flaviramulus sp. BrNp1-15 (Prokaryotes > Bacteria > Bacteroidota > Flaviramulus)
Genes are placed on KEGG's reference pathway by orthology. The organism may not use every step.

Reaction sequence 1
1) Acetyl-[acyl-carrier protein] + Malonyl-[acyl-carrier protein] => Acetoacetyl-[acp]. Acetyl-[acyl-carrier protein] + Malonyl-[acyl-carrier protein] <=> Acetoacetyl-[acp] + CO2 + Acyl-carrier protein (R04355, EC 2.3.1.179). Catalysed by 3-oxoacyl-[acyl-carrier-protein] synthase II: fabF (MBM09_01250).
2) Acetoacetyl-[acp] <=> (3R)-3-Hydroxybutanoyl-[acyl-carrier protein]. (3R)-3-Hydroxybutanoyl-[acyl-carrier protein] + NADP+ <=> Acetoacetyl-[acp] + NADPH + H+ (R04533, EC 1.1.1.100). Catalysed by 3-oxoacyl-[acyl-carrier protein] reductase: MBM09_05725, fabG (MBM09_09965).
3) (3R)-3-Hydroxybutanoyl-[acyl-carrier protein] <=> But-2-enoyl-[acyl-carrier protein]. (3R)-3-Hydroxybutanoyl-[acyl-carrier protein] <=> But-2-enoyl-[acyl-carrier protein] + H2O (R04428, EC 4.2.1.59). Catalysed by UDP-3-O-[3-hydroxymyristoyl] N-acetylglucosamine deacetylase / 3-hydroxyacyl-[acyl-carrier-protein] dehydratase: MBM09_09990.
4) But-2-enoyl-[acyl-carrier protein] <=> Butyryl-[acp]. Butyryl-[acp] + NAD+ <=> But-2-enoyl-[acyl-carrier protein] + NADH + H+ (R04429, EC 1.3.1.9). Catalysed by enoyl-[acyl-carrier protein] reductase I: MBM09_06520; enoyl-[acyl-carrier protein] reductase II: MBM09_11540. Alternatively: Butyryl-[acp] + NADP+ <=> But-2-enoyl-[acyl-carrier protein] + NADPH + H+ (R04430, EC 1.3.1.10). Catalysed by enoyl-[acyl-carrier protein] reductase I: MBM09_06520.
5) Butyryl-[acp] + Malonyl-[acyl-carrier protein] => 3-Oxohexanoyl-[acp]. Butyryl-[acp] + Malonyl-[acyl-carrier protein] <=> 3-Oxohexanoyl-[acp] + CO2 + Acyl-carrier protein (R04952, EC 2.3.1.179). Catalysed by 3-oxoacyl-[acyl-carrier-protein] synthase II: fabF.
6) 3-Oxohexanoyl-[acp] <=> (3R)-3-Hydroxyhexanoyl-[acyl-carrier protein]. (3R)-3-Hydroxyhexanoyl-[acyl-carrier protein] + NADP+ <=> 3-Oxohexanoyl-[acp] + NADPH + H+ (R04953, EC 1.1.1.100). Catalysed by 3-oxoacyl-[acyl-carrier protein] reductase: MBM09_05725, fabG.
7) (3R)-3-Hydroxyhexanoyl-[acyl-carrier protein] <=> trans-Hex-2-enoyl-[acp]. (3R)-3-Hydroxyhexanoyl-[acyl-carrier protein] <=> trans-Hex-2-enoyl-[acp] + H2O (R04954, EC 4.2.1.59). Catalysed by UDP-3-O-[3-hydroxymyristoyl] N-acetylglucosamine deacetylase / 3-hydroxyacyl-[acyl-carrier-protein] dehydratase: MBM09_09990.
8) trans-Hex-2-enoyl-[acp] <=> Hexanoyl-[acp]. Hexanoyl-[acp] + NAD+ <=> trans-Hex-2-enoyl-[acp] + NADH + H+ (R04955, EC 1.3.1.9). Catalysed by enoyl-[acyl-carrier protein] reductase I: MBM09_06520; enoyl-[acyl-carrier protein] reductase II: MBM09_11540. Alternatively: Hexanoyl-[acp] + NADP+ <=> trans-Hex-2-enoyl-[acp] + NADPH + H+ (R04956, EC 1.3.1.10). Catalysed by enoyl-[acyl-carrier protein] reductase I: MBM09_06520.
9) Hexanoyl-[acp] + Malonyl-[acyl-carrier protein] => 3-Oxooctanoyl-[acp]. Hexanoyl-[acp] + Malonyl-[acyl-carrier protein] <=> 3-Oxooctanoyl-[acp] + CO2 + Acyl-carrier protein (R04957, EC 2.3.1.179). Catalysed by 3-oxoacyl-[acyl-carrier-protein] synthase II: fabF.
10) 3-Oxooctanoyl-[acp] <=> (3R)-3-Hydroxyoctanoyl-[acyl-carrier protein]. (3R)-3-Hydroxyoctanoyl-[acyl-carrier protein] + NADP+ <=> 3-Oxooctanoyl-[acp] + NADPH + H+ (R04536, EC 1.1.1.100). Catalysed by 3-oxoacyl-[acyl-carrier protein] reductase: MBM09_05725, fabG.
11) (3R)-3-Hydroxyoctanoyl-[acyl-carrier protein] <=> trans-Oct-2-enoyl-[acp]. (3R)-3-Hydroxyoctanoyl-[acyl-carrier protein] <=> trans-Oct-2-enoyl-[acp] + H2O (R04537, EC 4.2.1.59). Catalysed by UDP-3-O-[3-hydroxymyristoyl] N-acetylglucosamine deacetylase / 3-hydroxyacyl-[acyl-carrier-protein] dehydratase: MBM09_09990.
12) trans-Oct-2-enoyl-[acp] <=> Octanoyl-[acp]. Octanoyl-[acp] + NAD+ <=> trans-Oct-2-enoyl-[acp] + NADH + H+ (R04958, EC 1.3.1.9). Catalysed by enoyl-[acyl-carrier protein] reductase I: MBM09_06520; enoyl-[acyl-carrier protein] reductase II: MBM09_11540. Alternatively: Octanoyl-[acp] + NADP+ <=> trans-Oct-2-enoyl-[acp] + NADPH + H+ (R04959, EC 1.3.1.10). Catalysed by enoyl-[acyl-carrier protein] reductase I: MBM09_06520.
13) Octanoyl-[acp] + Malonyl-[acyl-carrier protein] => 3-Oxodecanoyl-[acp]. Octanoyl-[acp] + Malonyl-[acyl-carrier protein] <=> 3-Oxodecanoyl-[acp] + CO2 + Acyl-carrier protein (R04960, EC 2.3.1.179). Catalysed by 3-oxoacyl-[acyl-carrier-protein] synthase II: fabF.
14) 3-Oxodecanoyl-[acp] <=> (3R)-3-Hydroxydecanoyl-[acyl-carrier protein]. (3R)-3-Hydroxydecanoyl-[acyl-carrier protein] + NADP+ <=> 3-Oxodecanoyl-[acp] + NADPH (R04534, EC 1.1.1.100). Catalysed by 3-oxoacyl-[acyl-carrier protein] reductase: MBM09_05725, fabG.
15) (3R)-3-Hydroxydecanoyl-[acyl-carrier protein] <=> trans-Dec-2-enoyl-[acp]. (3R)-3-Hydroxydecanoyl-[acyl-carrier protein] <=> trans-Dec-2-enoyl-[acp] + H2O (R04535, EC 4.2.1.59). Catalysed by UDP-3-O-[3-hydroxymyristoyl] N-acetylglucosamine deacetylase / 3-hydroxyacyl-[acyl-carrier-protein] dehydratase: MBM09_09990.
16) trans-Dec-2-enoyl-[acp] <=> Decanoyl-[acp]. Decanoyl-[acp] + NAD+ <=> trans-Dec-2-enoyl-[acp] + NADH + H+ (R04961, EC 1.3.1.9). Catalysed by enoyl-[acyl-carrier protein] reductase I: MBM09_06520; enoyl-[acyl-carrier protein] reductase II: MBM09_11540. Alternatively: Decanoyl-[acp] + NADP+ <=> trans-Dec-2-enoyl-[acp] + NADPH + H+ (R04962, EC 1.3.1.10). Catalysed by enoyl-[acyl-carrier protein] reductase I: MBM09_06520.
17) Decanoyl-[acp] + Malonyl-[acyl-carrier protein] => 3-Oxododecanoyl-[acp]. Decanoyl-[acp] + Malonyl-[acyl-carrier protein] <=> 3-Oxododecanoyl-[acp] + CO2 + Acyl-carrier protein (R04963, EC 2.3.1.179). Catalysed by 3-oxoacyl-[acyl-carrier-protein] synthase II: fabF.
18) 3-Oxododecanoyl-[acp] <=> (3R)-3-Hydroxydodecanoyl-[acyl-carrier protein]. (3R)-3-Hydroxydodecanoyl-[acyl-carrier protein] + NADP+ <=> 3-Oxododecanoyl-[acp] + NADPH + H+ (R04964, EC 1.1.1.100). Catalysed by 3-oxoacyl-[acyl-carrier protein] reductase: MBM09_05725, fabG.
19) (3R)-3-Hydroxydodecanoyl-[acyl-carrier protein] <=> trans-Dodec-2-enoyl-[acp]. (3R)-3-Hydroxydodecanoyl-[acyl-carrier protein] <=> trans-Dodec-2-enoyl-[acp] + H2O (R04965, EC 4.2.1.59). Catalysed by UDP-3-O-[3-hydroxymyristoyl] N-acetylglucosamine deacetylase / 3-hydroxyacyl-[acyl-carrier-protein] dehydratase: MBM09_09990.
20) trans-Dodec-2-enoyl-[acp] <=> Dodecanoyl-[acyl-carrier protein]. Dodecanoyl-[acyl-carrier protein] + NAD+ <=> trans-Dodec-2-enoyl-[acp] + NADH + H+ (R04724, EC 1.3.1.9). Catalysed by enoyl-[acyl-carrier protein] reductase I: MBM09_06520; enoyl-[acyl-carrier protein] reductase II: MBM09_11540. Alternatively: Dodecanoyl-[acyl-carrier protein] + NADP+ <=> trans-Dodec-2-enoyl-[acp] + NADPH + H+ (R04725, EC 1.3.1.10). Catalysed by enoyl-[acyl-carrier protein] reductase I: MBM09_06520.
21) Dodecanoyl-[acyl-carrier protein] + Malonyl-[acyl-carrier protein] => 3-Oxotetradecanoyl-[acp]. Dodecanoyl-[acyl-carrier protein] + Malonyl-[acyl-carrier protein] <=> 3-Oxotetradecanoyl-[acp] + CO2 + Acyl-carrier protein (R04726, EC 2.3.1.179). Catalysed by 3-oxoacyl-[acyl-carrier-protein] synthase II: fabF.
22) 3-Oxotetradecanoyl-[acp] <=> (3R)-3-Hydroxytetradecanoyl-[acyl-carrier protein]. (3R)-3-Hydroxytetradecanoyl-[acyl-carrier protein] + NADP+ <=> 3-Oxotetradecanoyl-[acp] + NADPH + H+ (R04566, EC 1.1.1.100). Catalysed by 3-oxoacyl-[acyl-carrier protein] reductase: MBM09_05725, fabG.
23) (3R)-3-Hydroxytetradecanoyl-[acyl-carrier protein] <=> trans-Tetradec-2-enoyl-[acp]. (3R)-3-Hydroxytetradecanoyl-[acyl-carrier protein] <=> trans-Tetradec-2-enoyl-[acp] + H2O (R04568, EC 4.2.1.59). Catalysed by UDP-3-O-[3-hydroxymyristoyl] N-acetylglucosamine deacetylase / 3-hydroxyacyl-[acyl-carrier-protein] dehydratase: MBM09_09990.
24) trans-Tetradec-2-enoyl-[acp] <=> Tetradecanoyl-[acp]. Tetradecanoyl-[acp] + NAD+ <=> trans-Tetradec-2-enoyl-[acp] + NADH + H+ (R04966, EC 1.3.1.9). Catalysed by enoyl-[acyl-carrier protein] reductase I: MBM09_06520; enoyl-[acyl-carrier protein] reductase II: MBM09_11540. Alternatively: Tetradecanoyl-[acp] + NADP+ <=> trans-Tetradec-2-enoyl-[acp] + NADPH + H+ (R04967, EC 1.3.1.10). Catalysed by enoyl-[acyl-carrier protein] reductase I: MBM09_06520.
25) Tetradecanoyl-[acp] + Malonyl-[acyl-carrier protein] => 3-Oxohexadecanoyl-[acp]. Tetradecanoyl-[acp] + Malonyl-[acyl-carrier protein] <=> 3-Oxohexadecanoyl-[acp] + CO2 + Acyl-carrier protein (R04968, EC 2.3.1.179). Catalysed by 3-oxoacyl-[acyl-carrier-protein] synthase II: fabF.
26) 3-Oxohexadecanoyl-[acp] <=> (3R)-3-Hydroxypalmitoyl-[acyl-carrier protein]. (3R)-3-Hydroxypalmitoyl-[acyl-carrier protein] + NADP+ <=> 3-Oxohexadecanoyl-[acp] + NADPH + H+ (R04543, EC 1.1.1.100). Catalysed by 3-oxoacyl-[acyl-carrier protein] reductase: MBM09_05725, fabG.
27) (3R)-3-Hydroxypalmitoyl-[acyl-carrier protein] <=> trans-Hexadec-2-enoyl-[acp]. (3R)-3-Hydroxypalmitoyl-[acyl-carrier protein] <=> trans-Hexadec-2-enoyl-[acp] + H2O (R04544, EC 4.2.1.59). Catalysed by UDP-3-O-[3-hydroxymyristoyl] N-acetylglucosamine deacetylase / 3-hydroxyacyl-[acyl-carrier-protein] dehydratase: MBM09_09990.
28) trans-Hexadec-2-enoyl-[acp] <=> Hexadecanoyl-[acp]. Hexadecanoyl-[acp] + NAD+ <=> trans-Hexadec-2-enoyl-[acp] + NADH + H+ (R04969, EC 1.3.1.9). Catalysed by enoyl-[acyl-carrier protein] reductase I: MBM09_06520; enoyl-[acyl-carrier protein] reductase II: MBM09_11540. Alternatively: Hexadecanoyl-[acp] + NADP+ <=> trans-Hexadec-2-enoyl-[acp] + NADPH + H+ (R04970, EC 1.3.1.10). Catalysed by enoyl-[acyl-carrier protein] reductase I: MBM09_06520.

Reaction sequence 2 (genes listed for only part of it)
1) Acetyl-CoA <=> Malonyl-CoA. ATP + Acetyl-CoA + HCO3- <=> ADP + Orthophosphate + Malonyl-CoA (R00742, EC 6.4.1.2). Catalysed by acetyl-CoA carboxylase, biotin carboxylase subunit: accC (MBM09_01465), accC (MBM09_07355); acetyl-CoA carboxylase carboxyl transferase subunit alpha: MBM09_12215; acetyl-CoA carboxylase carboxyl transferase subunit beta: accD (MBM09_05405); acetyl-CoA carboxylase biotin carboxyl carrier protein: accB (MBM09_01470).
2) Malonyl-CoA => Malonyl-[acyl-carrier protein]. Malonyl-CoA + Acyl-carrier protein <=> CoA + Malonyl-[acyl-carrier protein] (R01626, EC 2.3.1.39). Catalysed by [acyl-carrier-protein] S-malonyltransferase: fabD (MBM09_15750).
3) From the substrate of step 1: Acetyl-CoA => Acetyl-[acyl-carrier protein]. Reaction R01624. No gene is listed for this step.
4) Acetyl-[acyl-carrier protein] + Malonyl-[acyl-carrier protein] => Acetoacetyl-[acp]. Reaction R04355 (fabF), as in step 1 of reaction sequence 1.
* Alternative to steps 3-4: Acetyl-CoA + Malonyl-[acyl-carrier protein] => Acetoacetyl-[acp]. Acetyl-CoA + Malonyl-[acyl-carrier protein] <=> Acetoacetyl-[acp] + CoA + CO2 (R10707, EC 2.3.1.180). Catalysed by 3-oxoacyl-[acyl-carrier-protein] synthase III: MBM09_01475, MBM09_04170, MBM09_05885.

Further reactions
* Hexadecanoic acid => Palmitoyl-CoA. ATP + Hexadecanoic acid + CoA <=> AMP + Palmitoyl-CoA + Diphosphate (R01280, EC 6.2.1.3). Catalysed by long-chain-fatty-acid---CoA ligase: MBM09_13345.
* Acyl-[acyl-carrier protein] + Malonyl-[acyl-carrier protein] => 3-Oxoacyl-[acyl-carrier protein]. Acyl-[acyl-carrier protein] + Malonyl-[acyl-carrier protein] <=> 3-Oxoacyl-[acyl-carrier protein] + CO2 + Acyl-carrier protein (R02768, EC 2.3.1.179). Catalysed by 3-oxoacyl-[acyl-carrier-protein] synthase II: fabF.
* 3-Oxoacyl-[acyl-carrier protein] <=> (3R)-3-Hydroxyacyl-[acyl-carrier protein]. (3R)-3-Hydroxyacyl-[acyl-carrier protein] + NADP+ <=> 3-Oxoacyl-[acyl-carrier protein] + NADPH + H+ (R02767, EC 1.1.1.100). Catalysed by 3-oxoacyl-[acyl-carrier protein] reductase: MBM09_05725, fabG.
* (3R)-3-Hydroxyacyl-[acyl-carrier protein] <=> trans-2,3-Dehydroacyl-[acyl-carrier protein]. (3R)-3-Hydroxyacyl-[acyl-carrier protein] <=> trans-2,3-Dehydroacyl-[acyl-carrier protein] + H2O (R10208, EC 4.2.1.59). Catalysed by UDP-3-O-[3-hydroxymyristoyl] N-acetylglucosamine deacetylase / 3-hydroxyacyl-[acyl-carrier-protein] dehydratase: MBM09_09990.
* trans-2,3-Dehydroacyl-[acyl-carrier protein] <=> Acyl-[acyl-carrier protein]. Acyl-[acyl-carrier protein] + NAD+ <=> trans-2,3-Dehydroacyl-[acyl-carrier protein] + NADH + H+ (R01403, EC 1.3.1.9). Catalysed by enoyl-[acyl-carrier protein] reductase I: MBM09_06520; enoyl-[acyl-carrier protein] reductase II: MBM09_11540.
* trans-2,3-Dehydroacyl-[acyl-carrier protein] <=> Acyl-[acyl-carrier protein]. Acyl-[acyl-carrier protein] + NADP+ <=> trans-2,3-Dehydroacyl-[acyl-carrier protein] + NADPH + H+ (R01404, EC 1.3.1.10). Catalysed by enoyl-[acyl-carrier protein] reductase I: MBM09_06520.
* Hexadecanoyl-[acp] + Malonyl-[acyl-carrier protein] => 3-Oxostearoyl-[acp]. Hexadecanoyl-[acp] + Malonyl-[acyl-carrier protein] <=> 3-Oxostearoyl-[acp] + Acyl-carrier protein + CO2 (R07762, EC 2.3.1.179). Catalysed by 3-oxoacyl-[acyl-carrier-protein] synthase II: fabF.
* 3-Oxostearoyl-[acp] <=> (3R)-3-Hydroxyoctadecanoyl-[acyl-carrier protein]. 3-Oxostearoyl-[acp] + NADPH + H+ <=> (3R)-3-Hydroxyoctadecanoyl-[acyl-carrier protein] + NADP+ (R07763, EC 1.1.1.100). Catalysed by 3-oxoacyl-[acyl-carrier protein] reductase: MBM09_05725, fabG.
* (2E)-Octadecenoyl-[acp] <=> Octadecanoyl-[acyl-carrier protein]. (2E)-Octadecenoyl-[acp] + NADH + H+ <=> Octadecanoyl-[acyl-carrier protein] + NAD+ (R07765, EC 1.3.1.9). Catalysed by enoyl-[acyl-carrier protein] reductase I: MBM09_06520; enoyl-[acyl-carrier protein] reductase II: MBM09_11540.
* Octadecanoyl-[acyl-carrier protein] => Oleoyl-[acyl-carrier protein]. Octadecanoyl-[acyl-carrier protein] + 2 Reduced ferredoxin + Oxygen + 2 H+ <=> Oleoyl-[acyl-carrier protein] + 2 Oxidized ferredoxin + 2 H2O (R03370, EC 1.14.19.2). Catalysed by acyl-[acyl-carrier protein] desaturase: MBM09_02380.
* Hexadecanoyl-[acp] => Hexadecenoyl-[acyl-carrier protein]. Hexadecanoyl-[acp] + 2 Reduced ferredoxin + Oxygen + 2 H+ <=> Hexadecenoyl-[acyl-carrier protein] + 2 Oxidized ferredoxin + 2 H2O (R08161, EC 1.14.19.2). Catalysed by acyl-[acyl-carrier protein] desaturase: MBM09_02380.
* Long-chain fatty acid => Long-chain acyl-CoA. ATP + Long-chain fatty acid + CoA <=> AMP + Diphosphate + Long-chain acyl-CoA (R00390, EC 6.2.1.3). Catalysed by long-chain-fatty-acid---CoA ligase: MBM09_13345.

Other genes on the map
* MBM09_01255: acyl carrier protein [K02078]

Name of this pathway: Fatty acid biosynthesis - Flaviramulus sp. BrNp1-15
KEGG pathway sabu00061
Class: Metabolism > Lipid metabolism

Modules complete in this genome
* beta-Oxidation, acyl-CoA synthesis (M00086)
* Fatty acid biosynthesis, initiation (M00082)
* Fatty acid biosynthesis, elongation (M00083)
